# External stimuli response > symbiont > symbiosis signalling pathway > infection-specific kinase (RINRK)

Organism: Oryza sativa ssp. indica
Source: MapMan bin assignment (PLAZA 5.0)

Genes assigned to this bin (1):
- OsR498G0101870300.01

Identifier: 26.10.1.11
Parent bin: External stimuli response > symbiont > symbiosis signalling pathway
